Cyanoamino acid metabolism - Oceanobacillus iheyensis
KEGG pathway oih00460
Organism: Oceanobacillus iheyensis (Prokaryotes > Bacteria > Bacilli > Oceanobacillus)
Derived from the reference map by orthology, which does not show that the pathway is active here.
Class: Metabolism > Metabolism of other amino acids

## Reactions
* L-Asparagine => L-Aspartate. L-Asparagine + H2O <=> L-Aspartate + Ammonia (R00485, EC 3.5.1.1). Catalysed by L-asparaginase: OB1808.
* 3-Cyano-L-alanine => gamma-Glutamyl-beta-cyanoalanine. 3-Cyano-L-alanine + L-Glutamate <=> gamma-Glutamyl-beta-cyanoalanine + H2O (R03970, EC 2.3.2.2). Catalysed by gamma-glutamyltranspeptidase / glutathione hydrolase: OB0203, OB1303, OB3267.
* 3-Aminopropiononitrile => gamma-Glutamyl-beta-aminopropiononitrile. 3-Aminopropiononitrile + L-Glutamate <=> gamma-Glutamyl-beta-aminopropiononitrile + H2O (R03971, EC 2.3.2.2). Catalysed by gamma-glutamyltranspeptidase / glutathione hydrolase: OB0203, OB1303, OB3267.
* Dhurrin => (S)-4-Hydroxymandelonitrile. Dhurrin + H2O <=> (S)-4-Hydroxymandelonitrile + beta-D-Glucose (R10035, EC 3.2.1.21). Catalysed by beta-glucosidase: OB0779.
* Glycine <=> L-Serine. 5,10-Methylenetetrahydrofolate + Glycine + H2O <=> Tetrahydrofolate + L-Serine (R00945, EC 2.1.2.1). Catalysed by glycine hydroxymethyltransferase: glyA (OB2985).
* Prunasin => Mandelonitrile. Prunasin + H2O <=> Mandelonitrile + D-Glucose (R02558, EC 3.2.1.21). Catalysed by beta-glucosidase: OB0779.
* Amygdalin => Prunasin. Prunasin + D-Glucose <=> Amygdalin + H2O (R02985, EC 3.2.1.21). Catalysed by beta-glucosidase: OB0779.
* Lotaustralin => (2R)-2-Hydroxy-2-methylbutanenitrile. Lotaustralin + H2O <=> (2R)-2-Hydroxy-2-methylbutanenitrile + beta-D-Glucose (R10039, EC 3.2.1.21). Catalysed by beta-glucosidase: OB0779.
* Linamarin => Acetone cyanohydrin. Linamarin + H2O <=> Acetone cyanohydrin + beta-D-Glucose (R10040, EC 3.2.1.21). Catalysed by beta-glucosidase: OB0779.
